A KEGG organism pathway
Organism: Cupriavidus pinatubonensis JMP134 (Prokaryotes > Bacteria > Betaproteobacteria > Cupriavidus)
Genes are placed on KEGG's reference pathway by orthology. The organism may not use every step.

## Genes
Reut_B4054: arginase [K01476; EC 3.5.3.1]
Reut_A3093: Ubiquinol-cytochrome c reductase, iron-sulfur subunit [K00411; EC 7.1.1.8]

Name of this pathway: Efferocytosis - Cupriavidus pinatubonensis JMP134
KEGG pathway reu04148
Class: Cellular Processes > Transport and catabolism
